Organism: Perkinsus marinus ATCC 50983. Proteins placed by automatic annotation (unreviewed entries).

Sub-pathway: D-glyceraldehyde 3-phosphate and acetaldehyde from 2-deoxy-alpha-D-ribose 1-phosphate
Step 2 of 2: deoxyribose-phosphate aldolase (EC 4.1.2.4). Genes: Pmar_PMAR001052 (C5KTF0), Pmar_PMAR007595 (C5KYH1), Pmar_PMAR027806 (C5LKT4), Pmar_PMAR028505 (C5LMB4), Pmar_PMAR028506 (C5LMB5), Pmar_PMAR029425 (C5LZL7), Pmar_PMAR029144 (C5M0R3)
  2-deoxy-D-ribose 5-phosphate = D-glyceraldehyde 3-phosphate + acetaldehyde [RHEA:12821]

Not placed at a step:
Other members. Genes: Pmar_PMAR029143 (C5M0R2)

Pathway: 2-deoxy-D-ribose 1-phosphate degradation (carbohydrate degradation) in Perkinsus marinus ATCC 50983.
